One subsystem of EMBL GEMs Nocardia veterana NBRC 100344, a genome-scale metabolic model of Nocardia veterana NBRC 100344: 3 reactions and 1 gene.
The model file names no subsystems; reactions are grouped by the subsystem or pathway that their identifiers have in BiGG, VMH, KEGG or MetaCyc, so a group may be only a fragment of its pathway.

- Alpha-D-Galactose 1-phosphate + H+ + UTP <-> Diphosphate + UDPgalactose in the cytosol. Galactose 1 phosphate uridylyltransferase (EC 2.7.7.64), encoded by WP_085997329.1.
- H2O + Tryptophanyl-beta-D-glucuronide -> D-Glucuronate + H+ + L-Tryptophan in the cytosol. Beta-glucuronidase (tryptophanyl), no gene assigned.
- L-Tryptophan + UDP-D-glucuronate <-> UDP + Tryptophanyl-beta-D-glucuronide in the cytosol. Glucuronosyltransferase (tryptophanyl), no gene assigned.

Subsystem: Galactose metabolism